Virion - Ebolavirus, Lyssavirus and Morbillivirus - Rattus norvegicus (rat)
KEGG pathway rno03265
Organism: Rattus norvegicus (rat) (Eukaryotes > Animals > Mammals > Rodents)
Genes are placed on KEGG's reference pathway by orthology. The organism may not use every step.
Class: Genetic Information Processing > Information processing in viruses

Genes:
Chrna1 (79557): acetylcholine receptor subunit alpha precursor [K04803]
Ncam1 (24586): neural cell adhesion molecule 1 precursor [K06491]
Ncam2 (288280): neural cell adhesion molecule 2 precursor [K06491]
Ngfr (24596): tumor necrosis factor receptor superfamily member 16 precursor [K02583]
